A KEGG organism pathway
Organism: Aquirhabdus parva (Prokaryotes > Bacteria > other Gammaproteobacteria > Aquirhabdus)
Derived from the reference map by orthology, which does not show that the pathway is active here.

Genes:
- HYN46_05620: 30S ribosomal protein S1 [K02945]
- rpsB (HYN46_08970): 30S ribosomal protein S2 [K02967]
- HYN46_10505: 30S ribosomal protein S3 [K02982]
- HYN46_10415: 30S ribosomal protein S4 [K02986]
- HYN46_10450: 30S ribosomal protein S5 [K02988]
- HYN46_07615: 30S ribosomal protein S6 [K02990]
- HYN46_08235: 30S ribosomal protein S7 [K02992]
- HYN46_10465: 30S ribosomal protein S8 [K02994]
- HYN46_02280: 30S ribosomal protein S9 [K02996]
- HYN46_10540: 30S ribosomal protein S10 [K02946]
- HYN46_10420: 30S ribosomal protein S11 [K02948]
- HYN46_08240: 30S ribosomal protein S12 [K02950]
- HYN46_10425: 30S ribosomal protein S13 [K02952]
- HYN46_10470: 30S ribosomal protein S14 [K02954]
- HYN46_01210: 30S ribosomal protein S15 [K02956]
- HYN46_00580: 30S ribosomal protein S16 [K02959]
- HYN46_10490: 30S ribosomal protein S17 [K02961]
- rpsR (HYN46_07620): 30S ribosomal protein S18 [K02963]
- HYN46_10515: 30S ribosomal protein S19 [K02965]
- HYN46_05645: 30S ribosomal protein S20 [K02968]
- HYN46_07745: 30S ribosomal protein S21 [K02970]
- HYN46_11250: 50S ribosomal protein L1 [K02863]
- HYN46_10520: 50S ribosomal protein L2 [K02886]
- HYN46_10535: 50S ribosomal protein L3 [K02906]
- HYN46_10530: 50S ribosomal protein L4 [K02926]
- HYN46_10475: 50S ribosomal protein L5 [K02931]
- HYN46_10460: 50S ribosomal protein L6 [K02933]
- HYN46_11240: 50S ribosomal protein L7/L12 [K02935]
- HYN46_07625: 50S ribosomal protein L9 [K02939]
- HYN46_11245: 50S ribosomal protein L10 [K02864]
- rplK (HYN46_11255): 50S ribosomal protein L11 [K02867]
- HYN46_02285: 50S ribosomal protein L13 [K02871]
- HYN46_10485: 50S ribosomal protein L14 [K02874]
- HYN46_10440: 50S ribosomal protein L15 [K02876]
- HYN46_10500: 50S ribosomal protein L16 [K02878]
- HYN46_10405: 50S ribosomal protein L17 [K02879]
- HYN46_10455: 50S ribosomal protein L18 [K02881]
- HYN46_00595: 50S ribosomal protein L19 [K02884]
- HYN46_02655: 50S ribosomal protein L20 [K02887]
- rplU (HYN46_02170): 50S ribosomal protein L21 [K02888]
- HYN46_10510: 50S ribosomal protein L22 [K02890]
- HYN46_10525: 50S ribosomal protein L23 [K02892]
- HYN46_10480: 50S ribosomal protein L24 [K02895]
- HYN46_05285: 50S ribosomal protein L25/general stress protein Ctc [K02897]
- HYN46_02175: 50S ribosomal protein L27 [K02899]
- HYN46_03490: 50S ribosomal protein L28 [K02902]
- HYN46_10495: 50S ribosomal protein L29 [K02904]
- HYN46_10445: 50S ribosomal protein L30 [K02907]
- HYN46_09665: type B 50S ribosomal protein L31 [K02909]
- HYN46_03920: 50S ribosomal protein L32 [K02911]
- rpmG (HYN46_03485): 50S ribosomal protein L33 [K02913]
- HYN46_16575: 50S ribosomal protein L34 [K02914]
- HYN46_02650: 50S ribosomal protein L35 [K02916]
- HYN46_10430: 50S ribosomal protein L36 [K02919]
- HYN46_00190: 16S ribosomal RNA [K01977]
- HYN46_01945: 16S ribosomal RNA [K01977]
- HYN46_01915: 16S ribosomal RNA [K01977]
- HYN46_04770: 16S ribosomal RNA [K01977]
- HYN46_00205: 23S ribosomal RNA [K01980]
- HYN46_01930: 23S ribosomal RNA [K01980]
- HYN46_01960: 23S ribosomal RNA [K01980]
- HYN46_04785: 23S ribosomal RNA [K01980]
- rrf (HYN46_00210): 5S ribosomal RNA [K01985]
- rrf (HYN46_01935): 5S ribosomal RNA [K01985]
- rrf (HYN46_04790): 5S ribosomal RNA [K01985]
- rrf (HYN46_01965): 5S ribosomal RNA [K01985]

Name of this pathway: Ribosome - Aquirhabdus parva
KEGG pathway mbah03010
Class: Genetic Information Processing > Translation
